One subsystem of EMBL GEMs Pelagicola litorisediminis CECT 8287, a genome-scale metabolic model of Pelagicola litorisediminis CECT 8287: 19 reactions and 25 genes.
The model file names no subsystems; reactions are grouped by the subsystem or pathway that their identifiers have in BiGG, VMH, KEGG or MetaCyc, so a group may be only a fragment of its pathway.

- D-Erythrose 4-phosphate + H2O + Phosphoenolpyruvate => 2-Dehydro-3-deoxy-D-arabino-heptonate 7-phosphate + Phosphate in the cytosol. 3-deoxy-D-arabino-heptulosonate 7-phosphate synthetase (EC 2.5.1.54), encoded by WP_085890611.1.
- 2-Dehydro-3-deoxy-D-arabino-heptonate 7-phosphate => 3-Dehydroquinate + Phosphate in the cytosol. 3-dehydroquinate synthase (EC 4.2.3.4), encoded by WP_085890766.1.
- 3-Dehydroquinate => 3-Dehydroshikimate + H2O in the cytosol. 3-dehydroquinate dehydratase, irreversible (EC 4.2.1.10), encoded by WP_085890655.1.
- 3-Dehydroshikimate + H+ + Nicotinamide adenine dinucleotide phosphate - reduced <=> Nicotinamide adenine dinucleotide phosphate + Shikimate in the cytosol. Shikimate dehydrogenase (EC 1.1.1.282), encoded by WP_085892418.1.
- ATP + Shikimate => ADP + H+ + Shikimate 5-phosphate in the cytosol. Shikimate kinase (EC 2.7.1.71), encoded by WP_085890767.1.
- Phosphoenolpyruvate + Shikimate 5-phosphate <=> 5-O-(1-Carboxyvinyl)-3-phosphoshikimate + Phosphate in the cytosol. 3-phosphoshikimate 1-carboxyvinyltransferase (EC 2.5.1.19), encoded by WP_085893793.1.
- 5-O-(1-Carboxyvinyl)-3-phosphoshikimate => Chorismate + Phosphate in the cytosol. Chorismate synthase (EC 4.2.3.5), encoded by WP_085893348.1.
- Chorismate + L-Glutamine => Anthranilate + L-Glutamate + H+ + Pyruvate in the cytosol. Anthranilate synthase (EC 4.1.3.27), encoded by WP_085891357.1 or (WP_085890842.1 and WP_085890845.1).
- Anthranilate + 5-Phospho-alpha-D-ribose 1-diphosphate => Diphosphate + N-(5-Phospho-D-ribosyl)anthranilate in the cytosol. Anthranilate phosphoribosyltransferase (EC 2.4.2.18), encoded by WP_085890846.1.
- N-(5-Phospho-D-ribosyl)anthranilate => 1-(2-Carboxyphenylamino)-1-deoxy-D-ribulose 5-phosphate in the cytosol. Phosphoribosylanthranilate isomerase (irreversible) (EC 5.3.1.24), encoded by WP_085890559.1.
- 1-(2-Carboxyphenylamino)-1-deoxy-D-ribulose 5-phosphate + H+ => C'-(3-Indolyl)-glycerol 3-phosphate + CO2 + H2O in the cytosol. Indole-3-glycerol-phosphate synthase (EC 4.1.1.48), encoded by WP_085890847.1.
- C'-(3-Indolyl)-glycerol 3-phosphate + L-Serine => Glyceraldehyde 3-phosphate + H2O + L-Tryptophan in the cytosol. Tryptophan synthase (indoleglycerol phosphate) (EC 4.2.1.20), encoded by WP_085890948.1 and WP_085893684.1.
- C'-(3-Indolyl)-glycerol 3-phosphate => Glyceraldehyde 3-phosphate + Indole in the cytosol. Tryptophan synthase (indoleglycerol phosphate) (EC 4.2.1.20), encoded by WP_085893684.1.
- Indole + L-Serine => H2O + L-Tryptophan in the cytosol. Tryptophan synthase (indole) (EC 4.2.1.20), encoded by WP_085890948.1.
- 2-Oxoglutarate + L-Phenylalanine <=> L-Glutamate + Phenylpyruvate in the cytosol. Phenylalanine transaminase (EC 2.6.1.9), encoded by WP_085890840.1 or WP_085891436.1 or WP_085892321.1 or WP_085892522.1 or WP_085893043.1 or WP_085893195.1 or WP_085893919.1 or WP_085893936.1.
- 2-Oxoglutarate + L-Tyrosine <=> 3-(4-Hydroxyphenyl)pyruvate + L-Glutamate in the cytosol. Tyrosine transaminase (EC 2.6.1.1, 2.6.1.5, 2.6.1.57), encoded by WP_085890840.1 or WP_085891436.1 or WP_085892321.1 or WP_085892522.1 or WP_085893043.1 or WP_085893195.1 or WP_085893936.1.
- Chorismate => Prephenate in the cytosol. Chorismate mutase (EC 5.4.99.5), no gene assigned.
- Nicotinamide adenine dinucleotide + Prephenate => 3-(4-Hydroxyphenyl)pyruvate + CO2 + Nicotinamide adenine dinucleotide - reduced in the cytosol. Prephenate dehydrogenase (EC 1.3.1.12), encoded by WP_085893194.1 or WP_085893793.1.
- H+ + Prephenate => CO2 + H2O + Phenylpyruvate in the cytosol. Prephenate dehydratase (EC 4.2.1.91), encoded by WP_085893494.1.

Subsystem: Tyrosine, Tryptophan, and Phenylalanine Metabolism